UDP-D-xylose biosynthesis

Organism: Oryza sativa Indica Group
Source: Plant Reactome R-OSI-1119563

Inferred computationally, by protein orthology, from the curated rice pathway; names of forms and residue numbers follow that pathway's proteins.

Part of: Carbohydrate metabolism

Steps in order:

1. UDP-glucose 6-dehydrogenase
Inputs: UDP-Glc + H2O + 2 NAD+
Outputs: UDP-GlcA + 2 NADH
Compartment: cytosol
Catalysed by: UDP-glucose 6-dehydrogenase, UDP-glucose 6-dehydrogenase activity (EC 1.1.1.22)
Where:
  UDP-Glc = UDP-alpha-D-glucose(2-)
  UDP-GlcA = UDP-alpha-D-glucuronate(3-)
  UDP-glucose 6-dehydrogenase = any of BGIOSGA037341, BGIOSGA037342, BGIOSGA013592
Follows, from another pathway: UDP-glucose 4-epimerase (in Galactose degradation II)
Leads to: step 2

2. UDP-glucuronate decarboxylase
Inputs: UDP-GlcA
Outputs: UDP-Xyl + CO2
Compartment: cytosol
Catalysed by: UDP-glucuronate decarboxylase., UDP-glucuronate decarboxylase activity (EC 4.1.1.35)
Where:
  UDP-Xyl = UDP-alpha-D-xylose(2-)
  UDP-glucuronate decarboxylase. = any of BGIOSGA012337, BGIOSGA000035

Genes (5): BGIOSGA000035, BGIOSGA012337, BGIOSGA013592, BGIOSGA037341, BGIOSGA037342